A KEGG organism pathway
Organism: Neisseria weixii (Prokaryotes > Bacteria > Betaproteobacteria > Neisseria)
Derived from the reference map by orthology, which does not show that the pathway is active here.

[Genes]
  CGZ65_04935: RNA chaperone Hfq [K03666]
  CGZ65_06550: anthranilate synthase component I [K01657; EC 4.1.3.27]
  CGZ65_06290: anthranilate/aminodeoxychorismate synthase component II [K01658; EC 4.1.3.27]
  CGZ65_10785: 3-deoxy-7-phosphoheptulonate synthase [K01626; EC 2.5.1.54]
  CGZ65_03205: long-chain fatty acid--CoA ligase [K01897; EC 6.2.1.3]
  CGZ65_03170: cation uptake regulator [K09823]
  ribA (CGZ65_09075): GTP cyclohydrolase II [K01497; EC 3.5.4.25]
  ribD (CGZ65_10510): riboflavin biosynthesis protein RibD [K11752; EC 3.5.4.26, 1.1.1.193]
  CGZ65_02475: hypothetical protein [K09936]
  CGZ65_10675: multidrug transporter [K18139]
  CGZ65_10855: hypothetical protein [K18139]
  CGZ65_01990: membrane protein insertase YidC [K03217]
  secE (CGZ65_00905): preprotein translocase subunit SecE [K03073]
  CGZ65_01860: preprotein translocase subunit SecG [K03075]
  CGZ65_01085: preprotein translocase subunit SecY [K03076]
  yajC (CGZ65_09855): preprotein translocase subunit YajC [K03210]
  CGZ65_02315: preprotein translocase subunit SecA [K03070; EC 7.4.2.8]
  CGZ65_10760: protein-export chaperone SecB [K03071]

[Compounds on the reference map, across all species]
Oxygen; Orthophosphate; Sulfate; Succinate semialdehyde; 4-Aminobutanoate; L-Noradrenaline; L-Adrenaline; L-Fucose; N-Butyryl-L-homoserine lactone; N-(3-Oxooctanoyl)homoserine lactone; N-Heptanoylhomoserine lactone; N-(3-Hydroxy-7-cis-tetradecenoyl)homoserine lactone; 2-Heptyl-3-hydroxy-quinolone; AI-2; 3',5'-Cyclic diGMP; CAI-1; N-Acyl-L-homoserine lactone; cis-11-Methyl-2-dodecenoic acid; 2-Heptyl-4(1H)-quinolone; N-(4-Coumaroyl)-L-homoserine lactone; (4S)-4-Hydroxy-5-phosphooxypentane-2,3-dione; N-(3-Hydroxybutanoyl)-L-homoserine lactone; N-Hexanoyl-L-homoserine lactone; N-(3-Oxohexanoyl)-L-homoserine lactone; N-Octanoyl-L-homoserine lactone; N-3-Hydroxyoctanoyl-L-homoserine lactone; N-3-Oxo-dodecanoyl-L-homoserine lactone; cis-2-Dodecenoic acid; AIP-1; CSP; CSP; Blp; SHP2; SHP3; cCF10; iCF10; cAD1; iAD1; ComX pheromone; PhrA pentapeptide; PhrC pentapeptide; PhrE pentapeptide; PhrF pentapeptide; PhrG pentapeptide; PhrH pentapeptide; PhrK pentapeptide; NprX peptide; PapR peptide; AIP-2; AIP-3; AIP-4; AgrD peptide; AgrD1 peptide; GBAP; R-THMF

This pathway is Quorum sensing - Neisseria weixii.
KEGG pathway nwx02024
Class: Cellular Processes > Cellular community - prokaryotes

Quorum sensing (QS) is a regulatory system that allows bacteria to share information about cell density and adjust gene expression accordingly. All QS bacteria produce and release chemical signal molecules called autoinducers (AIs) that increase in concentration as a function of cell density. The most commonly studied AIs belong to one of the following three categories: acylated homoserine lactones, also referred to as AI-1, used by Gram-negative bacteria; peptide signals, used by Gram-positive bacteria; and AI-2, used by both Gram-negative and Gram-positive bacteria. QS can be divided into at least 4 steps: production of AIs by the bacterial cell; release of AIs, either actively or passively, into the surrounding environment; recognition of AIs by specific receptors; and leading to changes in gene regulation once they exceed a threshold concentration. The processes controlled by QS include virulence, competence, conjugation, antibiotic production, motility, sporulation, and biofilm formation.
